CTP biosynthesis via de novo pathway in Methanospirillum purgamenti

Class: Pyrimidine metabolism. Proteins placed by automatic annotation (unreviewed entries).

Sub-pathway: UDP from UMP (UMPK route)
Step 1 of 1: UMP kinase (EC 2.7.4.22). Genes: pyrH (KHC33_11685, A0A8E7AVE5)
  UMP + ATP = UDP + ADP [RHEA:24400]

Sub-pathway: CTP from UDP
Step 2 of 2: CTP synthase (glutamine hydrolyzing) (EC 6.3.4.2). Genes: pyrG (KHC33_00470, A0A8E7AYC5)
  UTP + L-glutamine + ATP + H2O = CTP + L-glutamate + ADP + phosphate + 2 H(+) [RHEA:26426]
  L-glutamine + H2O = L-glutamate + NH4(+) [RHEA:15889]
  UTP + NH4(+) + ATP = CTP + ADP + phosphate + 2 H(+) [RHEA:16597]
